A KEGG organism pathway
Organism: Mucilaginibacter sediminis (Prokaryotes > Bacteria > Bacteroidota > Mucilaginibacter)
The steps and any description are KEGG's general ones. This genome's genes are matched to them by orthology.
Only part of this genome's gene assignments is listed here.

## Reactions
UDP-N-acetyl-alpha-D-glucosamine => UDP-N-acetyl-3-(1-carboxyvinyl)-D-glucosamine. Phosphoenolpyruvate + UDP-N-acetyl-alpha-D-glucosamine <=> UDP-N-acetyl-3-(1-carboxyvinyl)-D-glucosamine + Orthophosphate (R00660, EC 2.5.1.7). Catalysed by UDP-N-acetylglucosamine 1-carboxyvinyltransferase: murA (ACFGVS_10000).

This pathway is Peptidoglycan biosynthesis - Mucilaginibacter sediminis.
KEGG pathway msew00550
Class: Metabolism > Glycan biosynthesis and metabolism
